Novobiocin biosynthesis in TM7 phylum sp. oral taxon 952
Subsystem of 2572089.3 (emmamglass/Bacterial_Pathogens_GENRE_Database), a genome-scale metabolic model of TM7 phylum sp. oral taxon 952. It holds 3 reactions and 1 gene.
The model file names no subsystems; reactions are grouped by the subsystem or pathway that their identifiers have in BiGG, VMH, KEGG or MetaCyc, so a group may be only a fragment of its pathway.

reaction | equation | compartment | EC | gene rule | PMID
rxn04584_c: rxn04584 | Coumermic acid + 2 dTDP-5-dimethyl-L-lyxose + 2 S-Adenosyl-L-methionine <-> Coumermycin D + 2 S-Adenosyl-homocysteine + 2 H+ + 2 dTDP | cytosol | - | ag:AAG29794 | -
rxn04590_c: rxn04590 | Novclobiocin 105 + S-Adenosyl-L-methionine <-> Novclobiocin 104 + S-Adenosyl-homocysteine + H+ | cytosol | - | ag:AAG29794 | -
rxn04587_c: rxn04587 | Desmethyldescarbamoylnovobiocin + S-Adenosyl-L-methionine <-> Descarbamoylnovobiocin + S-Adenosyl-homocysteine + H+ | cytosol | 2.1.1.285 | ag:AAG29794 | -